Organism: Atribacter laminatus RT761, genome GCF_015775515.1 (Other_Bacteria); 12 of 27 orthologous groups of one pathway present.

- FimT, Type IV pilus assembly protein FimT or FimU (COG4970): RT761_RS12780 (WP_218111809.1, 155 aa)
- GspD, Type II/type III secretion systems/type IV pilus secretin GspD/PulD/PilQ/YscC/InvG/EscC/HrcC,GspD/ SctC family (COG1450): RT761_RS12740 (WP_218111801.1, 559 aa), RT761_RS13465 (WP_218111935.1, 405 aa), RT761_RS13470 (WP_218111936.1, 611 aa)
- GspE, Type II secretion system/type IV pilus assembly ATPase GspE/PulE/PilB (COG2804): RT761_RS12810 (WP_218111814.1, 567 aa)
- GspF, Type II secretion system/type IV pilus membrane platform protein GspF/PulF/PilC (COG1459): RT761_RS12795 (WP_218111812.1, 410 aa)
- GspL, Type II secretion system/type IV pilus alignment protein GspL/PulL/PilM (COG4972): RT761_RS12760 (WP_218111805.1, 328 aa)
- GspM, Type II secretion system/type IV pilus alignment protein GspM/PulM/PilN (COG3166): RT761_RS12755 (WP_218111804.1, 185 aa)
- GspO, Type II secretion system/type IV prepilin peptidase GspO/PulO/PilD (COG1989): RT761_RS12785 (WP_218111810.1, 149 aa)
- GspO, Type II secretion system/type IV prepilin peptidase GspO/PulO/PilD (COG2165): RT761_RS01175 (WP_218112270.1, 181 aa), RT761_RS12790 (WP_218111811.1, 140 aa)
- PulJ, Type II secretion system protein PulJ/XcpW (COG4795): RT761_RS12775 (WP_218111808.1, 116 aa)
- PilO, Type II secretion system/type IV pilus alignment protein PilO (COG3167): RT761_RS12750 (WP_218111803.1, 180 aa)
- PilF, Type IV pilus assembly pilotin PilF, contains TPR repeats (COG3063): RT761_RS04205 (WP_218112825.1, 293 aa), RT761_RS07590 (WP_218110825.1, 699 aa), RT761_RS07765 (WP_218110859.1, 1208 aa)
- PilT, Type IV pilus retraction ATPase PilT/PilU (COG2805): RT761_RS12800 (WP_218111813.1, 356 aa)
Not found in this genome: EpsS (COG6003), GspC (COG3031), GspN (COG6001), GspS (COG6002), ComE (COG4796), FimV (COG3170), PilA (COG4969), PilE (COG4968), PilJ (COG6004), PilV (COG4967), PilW (COG4966), PilX (COG4726), PilY1 (COG3419), PilX2 (COG6006), PilY2 (COG6005)

Pathway or system: Type II secretion/Type IV pili.
